A KEGG organism pathway
Organism: Mycobacteroides saopaulense (Prokaryotes > Bacteria > Actinomycetota > Mycobacteroides)
The steps and any description are KEGG's general ones. This genome's genes are matched to them by orthology.

## Reactions
* Chorismate => 2-Amino-2-deoxyisochorismate. 2-Amino-2-deoxyisochorismate + L-Glutamate <=> Chorismate + L-Glutamine (R08956, EC 2.6.1.86). Catalysed by 2-amino-4-deoxychorismate synthase: MYCSP_01300.
* 2-Amino-2-deoxyisochorismate => (5S,6S)-6-Amino-5-hydroxycyclohexa-1,3-diene-1-carboxylate. 2-Amino-2-deoxyisochorismate + H2O <=> (5S,6S)-6-Amino-5-hydroxycyclohexa-1,3-diene-1-carboxylate + Pyruvate (R11463, EC 3.3.2.15). Catalysed by trans-2,3-dihydro-3-hydroxyanthranilic acid synthase: MYCSP_01295.
* 5-Methylphenazine-1-carboxylate => Pyocyanine. 5-Methylphenazine-1-carboxylate + NADH + Oxygen <=> Pyocyanine + NAD+ + CO2 + H2O (R11346, EC 1.14.13.218). Catalysed by 5-methylphenazine-1-carboxylate 1-monooxygenase: MYCSP_09625.
* Chorismate => Anthranilate. Chorismate + L-Glutamine <=> Anthranilate + Pyruvate + L-Glutamate (R00986, EC 4.1.3.27). Catalysed by anthranilate synthase component I: MYCSP_11765.
* Phenazine-1-carboxylate => 1-Hydroxyphenazine. Phenazine-1-carboxylate + NADH + Oxygen + H+ <=> 1-Hydroxyphenazine + NAD+ + CO2 + H2O (R11578, EC 1.14.13.218). Catalysed by 5-methylphenazine-1-carboxylate 1-monooxygenase: MYCSP_09625.

This pathway is Phenazine biosynthesis - Mycobacteroides saopaulense.
KEGG pathway msao00405
Class: Metabolism > Biosynthesis of other secondary metabolites
